Organism: Osmerus mordax. Proteins placed by automatic annotation (unreviewed entries).

Member. Genes: ECH1 (C1BJW1)
  (3E,5Z,8Z,11Z,14Z)-eicosapentaenoyl-CoA = (2E,4E,8Z,11Z,14Z)-eicosapentaenoyl-CoA [RHEA:45224]
  (3E,5Z)-octadienoyl-CoA = (2E,4E)-octadienoyl-CoA [RHEA:45244]

Pathway: fatty acid beta-oxidation (lipid metabolism) in Osmerus mordax.
